# RNA processing > pre-mRNA splicing > spliceosome-associated non-snRNP factor activities > SMU splicing factor complex > component SMU1

Organism: Lupinus albus
Source: MapMan bin assignment (PLAZA 5.0)

Genes assigned to this bin (1):
- Lalb_Chr11g0075451

Identifier: 16.2.6.10.1
Parent bin: RNA processing > pre-mRNA splicing > spliceosome-associated non-snRNP factor activities > SMU splicing factor complex
